Organism: Desulfovibrio intestinalis. Proteins placed by automatic annotation (unreviewed entries).

Sub-pathway: glycine from L-serine
Step 1 of 1: glycine hydroxymethyltransferase (EC 2.1.2.1). Genes: glyA (HNQ38_000449, A0A7W8FF12)
  (6R)-5,10-methylene-5,6,7,8-tetrahydrofolate + glycine + H2O = (6S)-5,6,7,8-tetrahydrofolate + L-serine [RHEA:15481]

Pathway: glycine biosynthesis (amino-acid biosynthesis) in Desulfovibrio intestinalis.
